Organism: Cardamine hirsuta
Source: MapMan bin assignment (PLAZA 5.0)

Genes assigned to this bin (6):
CARHR029900, CARHR042280, CARHR128870, CARHR150760, CARHR240880, CARHR274370

MapMan bin: RNA biosynthesis > transcriptional regulation > Homeobox  transcription factor superfamily > transcription factor (HD-ZIP III)
Identifier: 15.5.3.2
Parent bin: RNA biosynthesis > transcriptional regulation > Homeobox  transcription factor superfamily
